A KEGG organism pathway
Organism: Durio zibethinus (durian) (Eukaryotes > Plants > Eudicots > Mallow family)
The steps and any description are KEGG's general ones. This genome's genes are matched to them by orthology.

## Reactions
- L-Cysteate => Taurine. L-Cysteate <=> Taurine + CO2 (R01682, EC 4.1.1.15). Catalysed by glutamate decarboxylase: 111281776, 111288299, 111289498, 111290919, 111311613, 111318129.
- Taurine => 5-L-Glutamyl-taurine. (5-L-Glutamyl)-peptide + Taurine <=> Peptide + 5-L-Glutamyl-taurine (R01687, EC 2.3.2.2). Catalysed by gamma-glutamyltranspeptidase / glutathione hydrolase / leukotriene-C4 hydrolase: 111285265, 111292319, 111299141, 111316940.
- 3-Sulfino-L-alanine => Hypotaurine. 3-Sulfino-L-alanine <=> Hypotaurine + CO2 (R02466, EC 4.1.1.15). Catalysed by glutamate decarboxylase: 111281776, 111288299, 111289498, 111290919, 111311613, 111318129.
- Hypotaurine => Taurine. Hypotaurine + NADPH + H+ + Oxygen <=> Taurine + NADP+ + H2O (R12959, EC 1.8.1.-). Catalysed by dimethylaniline monooxygenase (N-oxide forming) / hypotaurine monooxygenase: 111282561, 111284398, 111285687, 111286473, 111302557, 111304153, 111308697.

The pathway described above: Taurine and hypotaurine metabolism - Durio zibethinus (durian)
KEGG pathway dzi00430
Class: Metabolism > Metabolism of other amino acids
